Organism: Capsella rubella
Source: PlantRegMap (part 6 of 7)
Method: promoter scan with the factor's binding motif, no further support

Genes with the motif in their promoter, continued:
Carubv10007976m.g, Carubv10015991m.g, Carubv10007210m.g, Carubv10021414m.g, Carubv10027280m.g, Carubv10017170m.g, Carubv10009666m.g, Carubv10019893m.g, Carubv10009556m.g, Carubv10003750m.g, Carubv10023022m.g, Carubv10018077m.g, Carubv10027895m.g, Carubv10017210m.g, Carubv10026339m.g, Carubv10010394m.g, Carubv10020079m.g, Carubv10013016m.g, Carubv10027436m.g, Carubv10014303m.g, Carubv10002662m.g, Carubv10019324m.g, Carubv10028652m.g, Carubv10010934m.g, Carubv10026990m.g,
Carubv10022001m.g, Carubv10009441m.g, Carubv10026321m.g, Carubv10011836m.g, Carubv10028605m.g, Carubv10005897m.g, Carubv10018118m.g, Carubv10005646m.g, Carubv10003998m.g, Carubv10006906m.g, Carubv10021145m.g, Carubv10004528m.g, Carubv10009851m.g, Carubv10009979m.g, Carubv10000188m.g, Carubv10008594m.g, Carubv10012285m.g, Carubv10022193m.g, Carubv10006346m.g, Carubv10002431m.g, Carubv10012582m.g, Carubv10026585m.g, Carubv10006122m.g, Carubv10003738m.g, Carubv10028285m.g,
Carubv10000611m.g, Carubv10000198m.g, Carubv10009793m.g, Carubv10012409m.g, Carubv10012822m.g, Carubv10020002m.g, Carubv10007798m.g, Carubv10008319m.g, Carubv10011778m.g, Carubv10002311m.g, Carubv10000093m.g, Carubv10024576m.g, Carubv10009858m.g, Carubv10011330m.g, Carubv10000021m.g, Carubv10017422m.g, Carubv10025428m.g, Carubv10022963m.g, Carubv10006023m.g, Carubv10017141m.g, Carubv10025351m.g, Carubv10013866m.g, Carubv10013745m.g, Carubv10023107m.g, Carubv10016800m.g,
Carubv10001535m.g, Carubv10010505m.g, Carubv10010871m.g, Carubv10024183m.g, Carubv10009567m.g, Carubv10027629m.g, Carubv10024953m.g, Carubv10015687m.g, Carubv10017551m.g, Carubv10001813m.g, Carubv10003140m.g, Carubv10014475m.g, Carubv10022071m.g, Carubv10006094m.g, Carubv10011893m.g, Carubv10009205m.g, Carubv10018511m.g, Carubv10028431m.g, Carubv10019926m.g, Carubv10004214m.g, Carubv10011659m.g, Carubv10023954m.g, Carubv10000084m.g, Carubv10012936m.g, Carubv10009398m.g,
Carubv10025359m.g, Carubv10025621m.g, Carubv10027965m.g, Carubv10014343m.g, Carubv10008391m.g, Carubv10028015m.g, Carubv10024660m.g, Carubv10009989m.g, Carubv10027524m.g, Carubv10008851m.g, Carubv10015620m.g, Carubv10026987m.g, Carubv10010949m.g, Carubv10001579m.g, Carubv10000051m.g, Carubv10023180m.g, Carubv10023333m.g, Carubv10011179m.g, Carubv10006614m.g, Carubv10007132m.g, Carubv10013516m.g, Carubv10008394m.g, Carubv10021031m.g, Carubv10022210m.g, Carubv10008185m.g,
Carubv10024148m.g, Carubv10011650m.g, Carubv10025119m.g, Carubv10000442m.g, Carubv10000788m.g, Carubv10006861m.g, Carubv10002084m.g, Carubv10019991m.g, Carubv10007005m.g, Carubv10000609m.g, Carubv10012673m.g, Carubv10015712m.g, Carubv10013693m.g, Carubv10024348m.g, Carubv10006357m.g, Carubv10026557m.g, Carubv10027864m.g, Carubv10004767m.g, Carubv10020114m.g, Carubv10021083m.g, Carubv10022995m.g, Carubv10020410m.g, Carubv10025479m.g, Carubv10001840m.g, Carubv10022743m.g,
Carubv10012976m.g, Carubv10021844m.g, Carubv10026900m.g, Carubv10001007m.g, Carubv10023674m.g, Carubv10009962m.g, Carubv10015763m.g, Carubv10006624m.g, Carubv10012363m.g, Carubv10001462m.g, Carubv10022479m.g, Carubv10008966m.g, Carubv10020814m.g, Carubv10008135m.g, Carubv10006915m.g, Carubv10010458m.g, Carubv10019583m.g, Carubv10025562m.g, Carubv10010706m.g, Carubv10016866m.g, Carubv10018253m.g, Carubv10000859m.g, Carubv10021331m.g, Carubv10007704m.g, Carubv10024620m.g,
Carubv10017004m.g, Carubv10003342m.g, Carubv10018959m.g, Carubv10028070m.g, Carubv10023103m.g, Carubv10026982m.g, Carubv10011245m.g, Carubv10023928m.g, Carubv10015623m.g, Carubv10020934m.g, Carubv10024404m.g, Carubv10006945m.g, Carubv10026508m.g, Carubv10014597m.g, Carubv10009571m.g, Carubv10019584m.g, Carubv10000777m.g, Carubv10014087m.g, Carubv10012577m.g, Carubv10027722m.g, Carubv10009466m.g, Carubv10026715m.g, Carubv10022715m.g, Carubv10009190m.g, Carubv10019273m.g,
Carubv10011085m.g, Carubv10000948m.g, Carubv10016591m.g, Carubv10022297m.g, Carubv10003687m.g, Carubv10013727m.g, Carubv10008606m.g, Carubv10001149m.g, Carubv10017225m.g, Carubv10015314m.g, Carubv10003403m.g, Carubv10015237m.g, Carubv10024647m.g, Carubv10011755m.g, Carubv10019931m.g, Carubv10010925m.g, Carubv10013845m.g, Carubv10020218m.g, Carubv10014074m.g, Carubv10006811m.g, Carubv10005537m.g, Carubv10006311m.g, Carubv10003730m.g, Carubv10019622m.g, Carubv10016258m.g,
Carubv10015367m.g, Carubv10011983m.g, Carubv10006831m.g, Carubv10014231m.g, Carubv10010314m.g, Carubv10020770m.g, Carubv10007696m.g, Carubv10002192m.g, Carubv10013784m.g, Carubv10025973m.g, Carubv10013072m.g, Carubv10019424m.g, Carubv10010933m.g, Carubv10006978m.g, Carubv10010343m.g, Carubv10000725m.g, Carubv10018416m.g, Carubv10001418m.g, Carubv10016198m.g, Carubv10020175m.g, Carubv10028079m.g, Carubv10024998m.g, Carubv10015759m.g, Carubv10000732m.g, Carubv10026771m.g,
Carubv10010975m.g, Carubv10006810m.g, Carubv10000697m.g, Carubv10027601m.g, Carubv10011979m.g, Carubv10027028m.g, Carubv10004495m.g, Carubv10020702m.g, Carubv10016141m.g, Carubv10025802m.g, Carubv10019617m.g, Carubv10001909m.g, Carubv10022056m.g, Carubv10004668m.g, Carubv10025006m.g, Carubv10004623m.g, Carubv10025516m.g, Carubv10016955m.g, Carubv10018388m.g, Carubv10017779m.g, Carubv10018938m.g, Carubv10000203m.g, Carubv10012580m.g, Carubv10018387m.g, Carubv10011082m.g,
Carubv10010632m.g, Carubv10009369m.g, Carubv10009882m.g, Carubv10011942m.g, Carubv10016924m.g, Carubv10010628m.g, Carubv10012004m.g, Carubv10006190m.g, Carubv10003715m.g, Carubv10023136m.g, Carubv10004465m.g, Carubv10024914m.g, Carubv10020111m.g, Carubv10005952m.g, Carubv10028676m.g, Carubv10026358m.g, Carubv10013505m.g, Carubv10019329m.g, Carubv10009141m.g, Carubv10026992m.g, Carubv10015528m.g, Carubv10018010m.g, Carubv10016423m.g, Carubv10028075m.g, Carubv10026125m.g,
Carubv10018728m.g, Carubv10003057m.g, Carubv10017274m.g, Carubv10020633m.g, Carubv10025589m.g, Carubv10011714m.g, Carubv10016410m.g, Carubv10006609m.g, Carubv10012915m.g, Carubv10004209m.g, Carubv10000510m.g, Carubv10002041m.g, Carubv10001990m.g, Carubv10027950m.g, Carubv10004794m.g, Carubv10013277m.g, Carubv10023060m.g, Carubv10015518m.g, Carubv10019755m.g, Carubv10024377m.g, Carubv10019077m.g, Carubv10024942m.g, Carubv10014015m.g, Carubv10019659m.g, Carubv10016885m.g,
Carubv10014111m.g, Carubv10015295m.g, Carubv10021478m.g, Carubv10011938m.g, Carubv10001102m.g, Carubv10013264m.g, Carubv10022894m.g, Carubv10008034m.g, Carubv10000615m.g, Carubv10025057m.g, Carubv10007183m.g, Carubv10020033m.g, Carubv10002482m.g, Carubv10013531m.g, Carubv10001596m.g, Carubv10007693m.g, Carubv10008957m.g, Carubv10019523m.g, Carubv10003175m.g, Carubv10011142m.g, Carubv10025138m.g, Carubv10009961m.g, Carubv10027551m.g, Carubv10020059m.g, Carubv10016863m.g,
Carubv10011766m.g, Carubv10003660m.g, Carubv10017565m.g, Carubv10014274m.g, Carubv10014408m.g, Carubv10017598m.g, Carubv10004295m.g, Carubv10009137m.g, Carubv10020790m.g, Carubv10005434m.g, Carubv10023706m.g, Carubv10011201m.g, Carubv10002341m.g, Carubv10025771m.g, Carubv10007758m.g, Carubv10023256m.g, Carubv10020223m.g, Carubv10027570m.g, Carubv10004887m.g, Carubv10020714m.g, Carubv10003411m.g, Carubv10025379m.g, Carubv10000783m.g, Carubv10028503m.g, Carubv10026499m.g,
Carubv10025557m.g, Carubv10019900m.g, Carubv10000247m.g, Carubv10006523m.g, Carubv10010748m.g, Carubv10026405m.g, Carubv10003303m.g, Carubv10008018m.g, Carubv10005819m.g, Carubv10014519m.g, Carubv10010033m.g, Carubv10022958m.g, Carubv10018458m.g, Carubv10007531m.g, Carubv10012021m.g, Carubv10005194m.g, Carubv10016321m.g, Carubv10015268m.g, Carubv10016213m.g, Carubv10025914m.g, Carubv10003165m.g, Carubv10025404m.g, Carubv10013744m.g, Carubv10022112m.g, Carubv10000426m.g,
Carubv10001942m.g, Carubv10026030m.g, Carubv10005497m.g, Carubv10008991m.g, Carubv10008407m.g, Carubv10022099m.g, Carubv10024437m.g, Carubv10027960m.g, Carubv10020295m.g, Carubv10013746m.g, Carubv10019689m.g, Carubv10016267m.g, Carubv10026013m.g, Carubv10023633m.g, Carubv10006113m.g, Carubv10015279m.g, Carubv10012280m.g, Carubv10018905m.g, Carubv10000756m.g, Carubv10005406m.g, Carubv10017140m.g, Carubv10010690m.g, Carubv10010817m.g, Carubv10027875m.g, Carubv10006867m.g,
Carubv10013481m.g, Carubv10014834m.g, Carubv10000230m.g, Carubv10017723m.g, Carubv10021033m.g, Carubv10000231m.g, Carubv10018866m.g, Carubv10015824m.g, Carubv10018713m.g, Carubv10026459m.g, Carubv10006294m.g, Carubv10000578m.g, Carubv10002531m.g, Carubv10001775m.g, Carubv10021404m.g, Carubv10006429m.g, Carubv10012812m.g, Carubv10009560m.g, Carubv10017634m.g, Carubv10007308m.g, Carubv10016993m.g, Carubv10026673m.g, Carubv10007412m.g, Carubv10026904m.g, Carubv10010688m.g,
Carubv10014599m.g, Carubv10000568m.g, Carubv10026553m.g, Carubv10010940m.g, Carubv10007014m.g, Carubv10016149m.g, Carubv10005422m.g, Carubv10008833m.g, Carubv10028468m.g, Carubv10014457m.g, Carubv10015213m.g, Carubv10021314m.g, Carubv10013691m.g, Carubv10024019m.g, Carubv10028335m.g, Carubv10020091m.g, Carubv10026607m.g, Carubv10019206m.g, Carubv10005781m.g, Carubv10009612m.g, Carubv10002340m.g, Carubv10016020m.g, Carubv10027532m.g, Carubv10009029m.g, Carubv10020485m.g,
Carubv10018577m.g, Carubv10010614m.g, Carubv10014104m.g, Carubv10010483m.g, Carubv10006054m.g, Carubv10020628m.g, Carubv10006575m.g, Carubv10016392m.g, Carubv10014302m.g, Carubv10009124m.g, Carubv10027827m.g, Carubv10018307m.g, Carubv10026811m.g, Carubv10018783m.g, Carubv10018800m.g, Carubv10003332m.g, Carubv10012997m.g, Carubv10002600m.g, Carubv10022379m.g, Carubv10006402m.g, Carubv10011385m.g, Carubv10006326m.g, Carubv10014885m.g, Carubv10027600m.g, Carubv10020853m.g,
Carubv10011215m.g, Carubv10012133m.g, Carubv10000575m.g, Carubv10025166m.g, Carubv10014342m.g, Carubv10021978m.g, Carubv10026098m.g, Carubv10006515m.g, Carubv10017238m.g, Carubv10026461m.g, Carubv10003635m.g, Carubv10026985m.g, Carubv10010006m.g, Carubv10023913m.g, Carubv10024303m.g, Carubv10006997m.g, Carubv10004938m.g, Carubv10001601m.g, Carubv10027319m.g, Carubv10023996m.g, Carubv10019143m.g, Carubv10003109m.g, Carubv10017922m.g, Carubv10015312m.g, Carubv10001835m.g,
Carubv10009408m.g, Carubv10016972m.g, Carubv10008745m.g, Carubv10021958m.g, Carubv10011924m.g, Carubv10020908m.g, Carubv10026636m.g, Carubv10027639m.g, Carubv10020795m.g, Carubv10028435m.g, Carubv10003617m.g, Carubv10008587m.g, Carubv10019165m.g, Carubv10018720m.g, Carubv10027534m.g, Carubv10022775m.g, Carubv10012864m.g, Carubv10012703m.g, Carubv10007961m.g, Carubv10002428m.g, Carubv10020338m.g, Carubv10005451m.g, Carubv10024122m.g, Carubv10013321m.g, Carubv10015802m.g,
Carubv10001858m.g, Carubv10014751m.g, Carubv10005855m.g, Carubv10009681m.g, Carubv10023926m.g, Carubv10026678m.g, Carubv10010323m.g, Carubv10018531m.g, Carubv10023521m.g, Carubv10001912m.g, Carubv10002309m.g, Carubv10008434m.g, Carubv10003631m.g, Carubv10011646m.g, Carubv10014123m.g, Carubv10019171m.g, Carubv10015714m.g, Carubv10024522m.g, Carubv10000684m.g, Carubv10015236m.g, Carubv10004374m.g, Carubv10002959m.g, Carubv10013201m.g, Carubv10012900m.g, Carubv10022751m.g,
Carubv10008285m.g, Carubv10020058m.g, Carubv10025893m.g, Carubv10022192m.g, Carubv10007871m.g, Carubv10005617m.g, Carubv10026839m.g, Carubv10023068m.g, Carubv10017213m.g, Carubv10020236m.g, Carubv10018976m.g, Carubv10024630m.g, Carubv10022049m.g, Carubv10003558m.g, Carubv10016904m.g, Carubv10025930m.g, Carubv10011898m.g, Carubv10014390m.g, Carubv10024339m.g, Carubv10000123m.g, Carubv10000899m.g, Carubv10015644m.g, Carubv10025115m.g, Carubv10018833m.g, Carubv10003634m.g,
Carubv10008500m.g, Carubv10016036m.g, Carubv10020664m.g, Carubv10000359m.g, Carubv10016431m.g, Carubv10023194m.g, Carubv10021584m.g, Carubv10004732m.g, Carubv10004679m.g, Carubv10005292m.g, Carubv10010883m.g, Carubv10015690m.g, Carubv10016048m.g, Carubv10020319m.g, Carubv10028575m.g, Carubv10012441m.g, Carubv10008123m.g, Carubv10026267m.g, Carubv10004579m.g, Carubv10010303m.g, Carubv10011722m.g, Carubv10002572m.g, Carubv10016747m.g, Carubv10023206m.g, Carubv10004613m.g,
Carubv10003497m.g, Carubv10008689m.g, Carubv10010485m.g, Carubv10020498m.g, Carubv10002535m.g, Carubv10011667m.g, Carubv10005705m.g, Carubv10021716m.g, Carubv10007040m.g, Carubv10007858m.g, Carubv10002750m.g, Carubv10016143m.g, Carubv10014610m.g, Carubv10004481m.g, Carubv10020241m.g, Carubv10023865m.g, Carubv10013487m.g, Carubv10025334m.g, Carubv10026864m.g, Carubv10021445m.g, Carubv10020174m.g, Carubv10018605m.g, Carubv10018026m.g, Carubv10006679m.g, Carubv10023159m.g,
Carubv10003305m.g, Carubv10021147m.g, Carubv10002740m.g, Carubv10027097m.g, Carubv10003935m.g, Carubv10014416m.g, Carubv10024875m.g, Carubv10019035m.g, Carubv10022202m.g, Carubv10014757m.g, Carubv10012405m.g, Carubv10006434m.g, Carubv10013041m.g, Carubv10026135m.g, Carubv10021916m.g, Carubv10020472m.g, Carubv10020216m.g, Carubv10022017m.g, Carubv10009158m.g, Carubv10017622m.g, Carubv10001321m.g, Carubv10012036m.g, Carubv10027237m.g, Carubv10023383m.g, Carubv10003760m.g,
Carubv10018038m.g, Carubv10026495m.g, Carubv10003308m.g, Carubv10001248m.g, Carubv10014222m.g, Carubv10024125m.g, Carubv10020321m.g, Carubv10014289m.g, Carubv10008437m.g, Carubv10021300m.g, Carubv10001529m.g, Carubv10010377m.g, Carubv10018900m.g, Carubv10027402m.g, Carubv10023299m.g, Carubv10021237m.g, Carubv10020608m.g, Carubv10007590m.g, Carubv10015512m.g, Carubv10027704m.g, Carubv10010177m.g, Carubv10013330m.g, Carubv10026160m.g, Carubv10008481m.g, Carubv10027018m.g,
Carubv10028397m.g, Carubv10016181m.g, Carubv10025227m.g, Carubv10023378m.g, Carubv10017197m.g, Carubv10020766m.g, Carubv10000454m.g, Carubv10026942m.g, Carubv10012902m.g, Carubv10021645m.g, Carubv10028040m.g, Carubv10002162m.g, Carubv10011084m.g, Carubv10014026m.g, Carubv10000638m.g, Carubv10011975m.g, Carubv10015344m.g, Carubv10008968m.g, Carubv10018651m.g, Carubv10013458m.g, Carubv10002113m.g, Carubv10005446m.g, Carubv10008584m.g, Carubv10008467m.g, Carubv10009402m.g,
Carubv10018551m.g, Carubv10020158m.g, Carubv10004563m.g, Carubv10018967m.g, Carubv10010113m.g, Carubv10027482m.g, Carubv10027447m.g, Carubv10021367m.g, Carubv10004482m.g, Carubv10017712m.g, Carubv10027820m.g, Carubv10011567m.g, Carubv10008749m.g, Carubv10020434m.g, Carubv10010151m.g, Carubv10013106m.g, Carubv10012945m.g, Carubv10026163m.g, Carubv10003326m.g, Carubv10028495m.g, Carubv10020245m.g, Carubv10019409m.g, Carubv10004629m.g, Carubv10006713m.g, Carubv10020257m.g,
Carubv10015921m.g, Carubv10020589m.g, Carubv10001652m.g, Carubv10005279m.g, Carubv10025711m.g, Carubv10004972m.g, Carubv10019147m.g, Carubv10014555m.g, Carubv10010550m.g, Carubv10021118m.g, Carubv10003688m.g, Carubv10022448m.g, Carubv10017912m.g, Carubv10008024m.g, Carubv10009945m.g, Carubv10013078m.g, Carubv10001367m.g, Carubv10003212m.g, Carubv10028408m.g, Carubv10004056m.g, Carubv10022021m.g, Carubv10005081m.g, Carubv10015116m.g, Carubv10020004m.g, Carubv10003252m.g,
Carubv10025120m.g, Carubv10000841m.g, Carubv10022177m.g, Carubv10014927m.g, Carubv10004925m.g, Carubv10021935m.g, Carubv10024279m.g, Carubv10019662m.g, Carubv10009766m.g, Carubv10022832m.g, Carubv10005615m.g, Carubv10008158m.g, Carubv10027558m.g, Carubv10005412m.g, Carubv10013150m.g, Carubv10016737m.g, Carubv10011985m.g, Carubv10028411m.g, Carubv10001576m.g, Carubv10014401m.g, Carubv10017347m.g, Carubv10002334m.g, Carubv10005487m.g, Carubv10019377m.g, Carubv10006737m.g,
Carubv10003321m.g, Carubv10005913m.g, Carubv10004823m.g, Carubv10005074m.g, Carubv10006130m.g, Carubv10028602m.g, Carubv10028688m.g, Carubv10021650m.g, Carubv10014846m.g, Carubv10010545m.g, Carubv10008599m.g, Carubv10011318m.g, Carubv10024335m.g, Carubv10018462m.g, Carubv10026914m.g, Carubv10003378m.g, Carubv10027566m.g, Carubv10016403m.g, Carubv10027951m.g, Carubv10021770m.g, Carubv10020164m.g, Carubv10002452m.g, Carubv10013165m.g, Carubv10024507m.g, Carubv10000074m.g,
Carubv10013996m.g, Carubv10006454m.g, Carubv10021341m.g, Carubv10007720m.g, Carubv10015727m.g, Carubv10022822m.g, Carubv10016808m.g, Carubv10010804m.g, Carubv10000557m.g, Carubv10013605m.g, Carubv10025507m.g, Carubv10006921m.g, Carubv10009191m.g, Carubv10000757m.g, Carubv10012367m.g, Carubv10009404m.g, Carubv10017893m.g, Carubv10012324m.g, Carubv10000302m.g, Carubv10004410m.g, Carubv10018682m.g, Carubv10028434m.g, Carubv10022648m.g, Carubv10009894m.g, Carubv10026492m.g,
Carubv10004407m.g, Carubv10020121m.g, Carubv10025297m.g, Carubv10002537m.g, Carubv10001103m.g, Carubv10004529m.g, Carubv10013270m.g, Carubv10002520m.g, Carubv10024726m.g, Carubv10024385m.g, Carubv10022431m.g, Carubv10008818m.g, Carubv10001717m.g, Carubv10010339m.g, Carubv10014704m.g, Carubv10011752m.g, Carubv10028155m.g, Carubv10014190m.g, Carubv10011241m.g, Carubv10018226m.g, Carubv10001425m.g, Carubv10027143m.g, Carubv10000974m.g, Carubv10002914m.g, Carubv10009857m.g,
Carubv10021157m.g, Carubv10028526m.g, Carubv10009611m.g, Carubv10023569m.g, Carubv10005572m.g, Carubv10021361m.g, Carubv10020494m.g, Carubv10013812m.g, Carubv10026319m.g, Carubv10009001m.g, Carubv10017963m.g, Carubv10024899m.g, Carubv10011973m.g, Carubv10016051m.g, Carubv10018948m.g, Carubv10028373m.g, Carubv10001159m.g, Carubv10023413m.g, Carubv10026821m.g, Carubv10019185m.g, Carubv10014482m.g, Carubv10011695m.g, Carubv10007700m.g, Carubv10000659m.g, Carubv10015197m.g,
Carubv10022012m.g, Carubv10002360m.g, Carubv10026563m.g, Carubv10002878m.g, Carubv10014002m.g, Carubv10012165m.g, Carubv10026345m.g, Carubv10018249m.g, Carubv10020157m.g, Carubv10017561m.g, Carubv10025503m.g, Carubv10028148m.g, Carubv10023040m.g, Carubv10012463m.g, Carubv10026627m.g, Carubv10008789m.g, Carubv10025156m.g, Carubv10005814m.g, Carubv10013207m.g, Carubv10027467m.g, Carubv10013285m.g, Carubv10021713m.g, Carubv10016583m.g, Carubv10015774m.g, Carubv10020261m.g,
Carubv10000072m.g, Carubv10004126m.g, Carubv10005283m.g, Carubv10000022m.g, Carubv10027800m.g, Carubv10020581m.g, Carubv10012523m.g, Carubv10001479m.g, Carubv10006929m.g, Carubv10007978m.g, Carubv10026983m.g, Carubv10018808m.g, Carubv10026610m.g, Carubv10011444m.g, Carubv10019711m.g, Carubv10010431m.g, Carubv10017299m.g, Carubv10020641m.g, Carubv10021653m.g, Carubv10026360m.g, Carubv10013622m.g, Carubv10022567m.g, Carubv10005169m.g, Carubv10028022m.g, Carubv10019557m.g,
Carubv10000516m.g, Carubv10000832m.g, Carubv10016982m.g, Carubv10013630m.g, Carubv10021090m.g, Carubv10002378m.g, Carubv10016723m.g, Carubv10023217m.g, Carubv10020025m.g, Carubv10000493m.g, Carubv10017685m.g, Carubv10014117m.g, Carubv10008159m.g, Carubv10002484m.g, Carubv10002436m.g, Carubv10024068m.g, Carubv10004771m.g, Carubv10011331m.g, Carubv10022198m.g, Carubv10000172m.g, Carubv10001042m.g, Carubv10027016m.g, Carubv10011815m.g, Carubv10000966m.g, Carubv10023167m.g,
Carubv10013239m.g, Carubv10001307m.g, Carubv10014611m.g, Carubv10001142m.g, Carubv10014252m.g, Carubv10027225m.g, Carubv10022787m.g, Carubv10013476m.g, Carubv10020215m.g, Carubv10024196m.g, Carubv10017688m.g, Carubv10012725m.g, Carubv10019009m.g, Carubv10028533m.g, Carubv10022344m.g, Carubv10024725m.g, Carubv10021926m.g, Carubv10021356m.g, Carubv10023801m.g, Carubv10005870m.g, Carubv10027911m.g, Carubv10015333m.g, Carubv10024145m.g, Carubv10008698m.g, Carubv10010590m.g,
Carubv10026400m.g, Carubv10001612m.g, Carubv10019683m.g, Carubv10024237m.g, Carubv10001687m.g, Carubv10025274m.g, Carubv10028374m.g, Carubv10010530m.g, Carubv10005215m.g, Carubv10016615m.g, Carubv10016564m.g, Carubv10009170m.g, Carubv10000464m.g, Carubv10023364m.g, Carubv10020371m.g, Carubv10013132m.g, Carubv10009792m.g, Carubv10012595m.g, Carubv10020579m.g, Carubv10011780m.g, Carubv10019072m.g, Carubv10024838m.g, Carubv10006531m.g, Carubv10000755m.g, Carubv10015629m.g,
Carubv10011004m.g, Carubv10006832m.g, Carubv10018493m.g, Carubv10008321m.g, Carubv10016466m.g, Carubv10017361m.g, Carubv10016951m.g, Carubv10002141m.g, Carubv10004638m.g, Carubv10023091m.g, Carubv10022826m.g, Carubv10025497m.g, Carubv10021622m.g, Carubv10027095m.g, Carubv10004608m.g, Carubv10004322m.g, Carubv10014428m.g, Carubv10021047m.g, Carubv10026540m.g, Carubv10010372m.g, Carubv10008852m.g, Carubv10011744m.g, Carubv10005577m.g, Carubv10020602m.g, Carubv10007220m.g,
Carubv10015879m.g, Carubv10020230m.g, Carubv10014851m.g, Carubv10007041m.g, Carubv10019977m.g, Carubv10015686m.g, Carubv10011720m.g, Carubv10026803m.g, Carubv10023357m.g, Carubv10004588m.g, Carubv10009409m.g, Carubv10011367m.g, Carubv10009088m.g, Carubv10006292m.g, Carubv10023039m.g, Carubv10025993m.g, Carubv10018097m.g, Carubv10022213m.g, Carubv10023748m.g, Carubv10025875m.g, Carubv10018868m.g, Carubv10020234m.g, Carubv10006722m.g, Carubv10026145m.g, Carubv10007266m.g,
Carubv10008788m.g, Carubv10002942m.g, Carubv10007269m.g, Carubv10018504m.g, Carubv10023181m.g, Carubv10000955m.g, Carubv10001662m.g, Carubv10006970m.g, Carubv10009480m.g, Carubv10025677m.g, Carubv10016126m.g, Carubv10008276m.g, Carubv10010118m.g, Carubv10021246m.g, Carubv10021913m.g, Carubv10013365m.g, Carubv10003127m.g, Carubv10009701m.g, Carubv10008512m.g, Carubv10026651m.g, Carubv10010784m.g, Carubv10016589m.g, Carubv10028454m.g, Carubv10025468m.g, Carubv10014225m.g,
Carubv10018862m.g, Carubv10020193m.g, Carubv10004169m.g, Carubv10023463m.g, Carubv10000297m.g, Carubv10022436m.g, Carubv10028041m.g, Carubv10003831m.g, Carubv10021601m.g, Carubv10009829m.g, Carubv10001211m.g, Carubv10004068m.g, Carubv10000026m.g, Carubv10025634m.g, Carubv10003079m.g, Carubv10016869m.g, Carubv10017923m.g, Carubv10022834m.g, Carubv10001711m.g, Carubv10018016m.g, Carubv10002237m.g, Carubv10013698m.g, Carubv10001209m.g, Carubv10016324m.g, Carubv10025905m.g,
Carubv10025107m.g, Carubv10008179m.g, Carubv10001436m.g, Carubv10011065m.g, Carubv10017695m.g, Carubv10013451m.g, Carubv10005567m.g, Carubv10023232m.g, Carubv10023651m.g, Carubv10022942m.g, Carubv10021609m.g, Carubv10002742m.g, Carubv10012486m.g, Carubv10003149m.g, Carubv10009224m.g, Carubv10017416m.g, Carubv10014238m.g, Carubv10023623m.g, Carubv10004795m.g, Carubv10016916m.g, Carubv10026089m.g, Carubv10024982m.g, Carubv10026823m.g, Carubv10026858m.g, Carubv10022515m.g,
Carubv10013956m.g, Carubv10014341m.g, Carubv10008205m.g, Carubv10016348m.g, Carubv10013863m.g, Carubv10016459m.g, Carubv10003181m.g, Carubv10006507m.g, Carubv10007238m.g, Carubv10017823m.g, Carubv10025640m.g, Carubv10014308m.g, Carubv10026052m.g, Carubv10003232m.g, Carubv10020291m.g, Carubv10027701m.g, Carubv10004713m.g, Carubv10015492m.g, Carubv10007505m.g, Carubv10013495m.g, Carubv10013791m.g, Carubv10025330m.g, Carubv10000965m.g, Carubv10012872m.g, Carubv10008308m.g,
Carubv10017734m.g, Carubv10002908m.g, Carubv10001694m.g, Carubv10025063m.g, Carubv10016491m.g, Carubv10011599m.g, Carubv10022500m.g, Carubv10023262m.g, Carubv10000038m.g, Carubv10007636m.g, Carubv10014795m.g, Carubv10017153m.g, Carubv10018373m.g, Carubv10024669m.g, Carubv10015434m.g, Carubv10004577m.g, Carubv10005450m.g, Carubv10028625m.g, Carubv10017711m.g, Carubv10016265m.g, Carubv10022011m.g, Carubv10001754m.g, Carubv10011980m.g, Carubv10021181m.g, Carubv10028655m.g,
Carubv10008575m.g, Carubv10008426m.g, Carubv10015203m.g, Carubv10000168m.g, Carubv10022686m.g, Carubv10014001m.g, Carubv10023319m.g, Carubv10021492m.g, Carubv10017602m.g, Carubv10016892m.g, Carubv10002987m.g, Carubv10000506m.g, Carubv10025244m.g, Carubv10021792m.g, Carubv10017184m.g, Carubv10005131m.g, Carubv10005449m.g, Carubv10014703m.g, Carubv10016646m.g, Carubv10017074m.g, Carubv10016876m.g, Carubv10008056m.g, Carubv10000937m.g, Carubv10021446m.g, Carubv10010977m.g,
Carubv10028096m.g, Carubv10008984m.g, Carubv10013587m.g, Carubv10021674m.g, Carubv10004535m.g, Carubv10009243m.g, Carubv10000982m.g, Carubv10016235m.g, Carubv10001521m.g, Carubv10012399m.g, Carubv10004077m.g, Carubv10028068m.g, Carubv10002275m.g, Carubv10019783m.g, Carubv10011202m.g, Carubv10026746m.g, Carubv10004137m.g, Carubv10005891m.g, Carubv10023453m.g, Carubv10006593m.g, Carubv10026381m.g, Carubv10000706m.g, Carubv10019345m.g, Carubv10003101m.g, Carubv10026298m.g,
Carubv10014162m.g, Carubv10023936m.g, Carubv10006786m.g, Carubv10005895m.g, Carubv10000580m.g, Carubv10011493m.g, Carubv10023080m.g, Carubv10025923m.g, Carubv10016429m.g, Carubv10023285m.g, Carubv10005810m.g, Carubv10025291m.g, Carubv10015192m.g, Carubv10000308m.g, Carubv10016582m.g, Carubv10009002m.g, Carubv10025021m.g, Carubv10012439m.g, Carubv10002498m.g, Carubv10011404m.g, Carubv10028450m.g, Carubv10027811m.g, Carubv10010645m.g, Carubv10027807m.g, Carubv10021297m.g,
Carubv10011629m.g, Carubv10006962m.g, Carubv10019935m.g, Carubv10028664m.g, Carubv10024355m.g, Carubv10027314m.g, Carubv10013173m.g, Carubv10028308m.g, Carubv10013230m.g, Carubv10016296m.g, Carubv10007578m.g, Carubv10022532m.g, Carubv10009576m.g, Carubv10012844m.g, Carubv10000815m.g, Carubv10008153m.g, Carubv10009487m.g, Carubv10019668m.g, Carubv10015396m.g, Carubv10026442m.g, Carubv10017256m.g, Carubv10022434m.g, Carubv10016586m.g, Carubv10002165m.g, Carubv10003640m.g,
Carubv10005625m.g, Carubv10023534m.g, Carubv10024720m.g, Carubv10005503m.g, Carubv10019872m.g, Carubv10019065m.g, Carubv10026069m.g, Carubv10012854m.g, Carubv10025188m.g, Carubv10002934m.g, Carubv10013907m.g, Carubv10009103m.g, Carubv10004281m.g, Carubv10027492m.g, Carubv10007622m.g, Carubv10017257m.g, Carubv10008295m.g, Carubv10016486m.g, Carubv10019565m.g, Carubv10018337m.g, Carubv10015897m.g, Carubv10001583m.g, Carubv10016005m.g, Carubv10013433m.g, Carubv10004883m.g,
Carubv10019849m.g, Carubv10004909m.g, Carubv10006239m.g, Carubv10012302m.g, Carubv10010744m.g, Carubv10008286m.g, Carubv10007241m.g, Carubv10022657m.g, Carubv10018305m.g, Carubv10007418m.g, Carubv10005477m.g, Carubv10011239m.g, Carubv10008482m.g, Carubv10006285m.g, Carubv10004099m.g, Carubv10024889m.g, Carubv10026671m.g, Carubv10011431m.g, Carubv10020382m.g, Carubv10028445m.g, Carubv10008690m.g, Carubv10018705m.g, Carubv10008128m.g, Carubv10013248m.g, Carubv10019760m.g,
Carubv10012206m.g, Carubv10018761m.g, Carubv10008821m.g, Carubv10028257m.g, Carubv10018258m.g, Carubv10013755m.g, Carubv10027475m.g, Carubv10009511m.g, Carubv10022176m.g, Carubv10008844m.g, Carubv10016178m.g, Carubv10025619m.g, Carubv10026152m.g, Carubv10001312m.g, Carubv10008717m.g, Carubv10023911m.g, Carubv10024444m.g, Carubv10024381m.g, Carubv10008331m.g, Carubv10023246m.g, Carubv10014623m.g, Carubv10019899m.g, Carubv10015130m.g, Carubv10021021m.g, Carubv10021072m.g,
Carubv10004726m.g, Carubv10027023m.g, Carubv10007754m.g, Carubv10016913m.g, Carubv10005222m.g, Carubv10021346m.g, Carubv10006571m.g, Carubv10009577m.g, Carubv10015412m.g, Carubv10023472m.g, Carubv10026414m.g, Carubv10026407m.g, Carubv10008665m.g, Carubv10011636m.g, Carubv10006231m.g, Carubv10007467m.g, Carubv10007444m.g, Carubv10002956m.g, Carubv10025991m.g, Carubv10015710m.g, Carubv10010594m.g, Carubv10002140m.g, Carubv10003190m.g, Carubv10001310m.g, Carubv10000077m.g,
Carubv10004377m.g, Carubv10005424m.g, Carubv10026626m.g, Carubv10014883m.g, Carubv10016021m.g, Carubv10003023m.g, Carubv10027953m.g, Carubv10001354m.g, Carubv10015508m.g, Carubv10024587m.g, Carubv10007491m.g, Carubv10019011m.g, Carubv10016120m.g, Carubv10008019m.g, Carubv10024713m.g, Carubv10011512m.g, Carubv10011640m.g, Carubv10020492m.g, Carubv10001621m.g, Carubv10007633m.g, Carubv10011699m.g, Carubv10007527m.g, Carubv10005582m.g, Carubv10011976m.g, Carubv10027756m.g,
Carubv10007178m.g, Carubv10005716m.g, Carubv10004014m.g, Carubv10014154m.g, Carubv10027885m.g, Carubv10000473m.g, Carubv10000888m.g, Carubv10006180m.g, Carubv10026323m.g, Carubv10011036m.g, Carubv10024851m.g, Carubv10025212m.g, Carubv10001913m.g, Carubv10018282m.g, Carubv10005770m.g, Carubv10018793m.g, Carubv10003351m.g, Carubv10005423m.g, Carubv10019172m.g, Carubv10025412m.g, Carubv10022423m.g, Carubv10016206m.g, Carubv10027113m.g, Carubv10014177m.g, Carubv10016741m.g,
Carubv10022704m.g, Carubv10007866m.g, Carubv10006333m.g, Carubv10008955m.g, Carubv10027636m.g, Carubv10011533m.g, Carubv10026112m.g, Carubv10016068m.g, Carubv10004709m.g, Carubv10000938m.g, Carubv10010825m.g, Carubv10019048m.g, Carubv10011758m.g, Carubv10021627m.g, Carubv10023193m.g, Carubv10015362m.g, Carubv10012173m.g, Carubv10014619m.g, Carubv10000305m.g, Carubv10022261m.g, Carubv10021229m.g, Carubv10028407m.g, Carubv10012800m.g, Carubv10025454m.g, Carubv10024352m.g,
Carubv10018009m.g, Carubv10021284m.g, Carubv10023201m.g, Carubv10022039m.g, Carubv10023370m.g, Carubv10004234m.g, Carubv10003284m.g, Carubv10024935m.g, Carubv10000487m.g, Carubv10025076m.g, Carubv10002047m.g, Carubv10017305m.g, Carubv10002414m.g, Carubv10019520m.g, Carubv10009410m.g, Carubv10019472m.g, Carubv10015768m.g, Carubv10017371m.g, Carubv10007690m.g, Carubv10027598m.g, Carubv10019632m.g, Carubv10002342m.g, Carubv10012309m.g, Carubv10026103m.g, Carubv10022131m.g,
Carubv10010117m.g, Carubv10027171m.g, Carubv10021824m.g, Carubv10011687m.g, Carubv10017103m.g, Carubv10027437m.g, Carubv10011932m.g, Carubv10026820m.g, Carubv10001453m.g, Carubv10022130m.g, Carubv10019679m.g, Carubv10006739m.g, Carubv10026734m.g, Carubv10001796m.g, Carubv10002705m.g, Carubv10014745m.g, Carubv10017657m.g, Carubv10012928m.g, Carubv10002513m.g, Carubv10025112m.g, Carubv10000002m.g, Carubv10001065m.g, Carubv10003100m.g, Carubv10003078m.g, Carubv10000318m.g

Regulon: Carubv10024046m.g targets
